Pathway: Acarbose and validamycin biosynthesis - Rhodococcus sp. 008
KEGG pathway rhod00525
Organism: Rhodococcus sp. 008 (Prokaryotes > Bacteria > Actinomycetota > Rhodococcus)
Genes are placed on KEGG's reference pathway by orthology. The organism may not use every step.
Class: Metabolism > Biosynthesis of other secondary metabolites

[Reactions]
  D-Glucose 1-phosphate => dTDP-glucose. dTTP + D-Glucose 1-phosphate <=> Diphosphate + dTDP-glucose (R02328, EC 2.7.7.24). Catalysed by glucose-1-phosphate thymidylyltransferase: AOT96_11820.
  dTDP-glucose => dTDP-4-oxo-6-deoxy-D-glucose. dTDP-glucose <=> dTDP-4-oxo-6-deoxy-D-glucose + H2O (R06513, EC 4.2.1.46). Catalysed by dTDP-glucose 4,6-dehydratase: AOT96_11825.
